EMBL GEMs Gordonia soli NBRC 108243: Galactose metabolism
Organism: Gordonia soli NBRC 108243
3 reactions and 1 gene.
The model file names no subsystems; reactions are grouped by the subsystem or pathway that their identifiers have in BiGG, VMH, KEGG or MetaCyc, so a group may be only a fragment of its pathway.

1. Galactose 1 phosphate uridylyltransferase, EC 2.7.7.64
   Alpha-D-Galactose 1-phosphate + H+ + UTP <=> Diphosphate + UDPgalactose  (cytosol)
   Genes: WP_007623768.1

2. Beta-glucuronidase (tryptophanyl)
   H2O + Tryptophanyl-beta-D-glucuronide => D-Glucuronate + H+ + L-Tryptophan  (cytosol)

3. Glucuronosyltransferase (tryptophanyl)
   L-Tryptophan + UDP-D-glucuronate <=> UDP + Tryptophanyl-beta-D-glucuronide  (cytosol)